MapMan bin: Multi-process regulation > phosphatidylinositol and inositol phosphate system > biosynthesis > phosphatidylinositol kinase activities > phosphatidylinositol 3-kinase (VPS34)
Species: Lolium perenne
Database: MapMan bin assignment (PLAZA 5.0)
Identifier: 27.5.1.4.1
Parent bin: Multi-process regulation > phosphatidylinositol and inositol phosphate system > biosynthesis > phosphatidylinositol kinase activities

Genes assigned to this bin (1):
- V3.Lp_chr7_0.1G1498
